Organism: Cajanus cajan
Source: PlantRegMap
Method: promoter motif matches that lie in conserved elements or pass the FunTFBS conservation filter

Targets with a functional binding site (FunTFBS) (27):
C.cajan_07288, C.cajan_34383, C.cajan_05522, C.cajan_01649, C.cajan_00808, C.cajan_23490, C.cajan_07668, C.cajan_07988, C.cajan_38750, C.cajan_11026, C.cajan_21824, C.cajan_22170, C.cajan_02913, C.cajan_24902, C.cajan_19583, C.cajan_31920, C.cajan_38423, C.cajan_26211, C.cajan_18140, C.cajan_30685, C.cajan_20821, C.cajan_26251, C.cajan_07573, C.cajan_24531, C.cajan_05273,
C.cajan_36152, C.cajan_23154

Targets with a motif in a conserved element (342):
C.cajan_00161 C.cajan_00455 C.cajan_00558 C.cajan_00570 C.cajan_00693 C.cajan_00799 C.cajan_01041 C.cajan_01319 C.cajan_01352 C.cajan_01434 C.cajan_01605 C.cajan_01705 C.cajan_01787 C.cajan_02012 C.cajan_02305 C.cajan_02514 C.cajan_02595 C.cajan_02606 C.cajan_02677 C.cajan_02702 C.cajan_02903 C.cajan_02958 C.cajan_02964 C.cajan_03435 C.cajan_03668
C.cajan_03723 C.cajan_03747 C.cajan_03748 C.cajan_03931 C.cajan_03979 C.cajan_04017 C.cajan_04054 C.cajan_04088 C.cajan_04428 C.cajan_04442 C.cajan_04501 C.cajan_04730 C.cajan_04755 C.cajan_04832 C.cajan_05204 C.cajan_05237 C.cajan_05310 C.cajan_05315 C.cajan_05326 C.cajan_05377 C.cajan_05512 C.cajan_05519 C.cajan_05586 C.cajan_05621 C.cajan_05722
C.cajan_05875 C.cajan_05985 C.cajan_06060 C.cajan_06172 C.cajan_06259 C.cajan_06260 C.cajan_06364 C.cajan_06464 C.cajan_06568 C.cajan_06743 C.cajan_06786 C.cajan_06826 C.cajan_06909 C.cajan_06923 C.cajan_07057 C.cajan_07072 C.cajan_07210 C.cajan_07286 C.cajan_07287 C.cajan_07419 C.cajan_07458 C.cajan_07667 C.cajan_07821 C.cajan_07824 C.cajan_08111
C.cajan_08151 C.cajan_08154 C.cajan_08173 C.cajan_08181 C.cajan_08258 C.cajan_08353 C.cajan_08909 C.cajan_09035 C.cajan_09092 C.cajan_09093 C.cajan_09120 C.cajan_09121 C.cajan_09183 C.cajan_09242 C.cajan_09538 C.cajan_09730 C.cajan_09757 C.cajan_09791 C.cajan_09983 C.cajan_10077 C.cajan_10193 C.cajan_10240 C.cajan_10950 C.cajan_10975 C.cajan_10983
C.cajan_11270 C.cajan_11416 C.cajan_11574 C.cajan_11805 C.cajan_11832 C.cajan_11833 C.cajan_11862 C.cajan_11873 C.cajan_11984 C.cajan_12054 C.cajan_12145 C.cajan_12440 C.cajan_12636 C.cajan_12661 C.cajan_12801 C.cajan_12887 C.cajan_12925 C.cajan_13085 C.cajan_13133 C.cajan_13356 C.cajan_13468 C.cajan_13651 C.cajan_14221 C.cajan_14286 C.cajan_14375
C.cajan_14487 C.cajan_14668 C.cajan_15130 C.cajan_15299 C.cajan_15500 C.cajan_15541 C.cajan_15605 C.cajan_15621 C.cajan_15649 C.cajan_16122 C.cajan_16279 C.cajan_16383 C.cajan_16719 C.cajan_16740 C.cajan_16754 C.cajan_16813 C.cajan_16880 C.cajan_16963 C.cajan_16977 C.cajan_17041 C.cajan_17061 C.cajan_17068 C.cajan_17290 C.cajan_17385 C.cajan_17609
C.cajan_17652 C.cajan_17838 C.cajan_17903 C.cajan_18036 C.cajan_18084 C.cajan_18599 C.cajan_18679 C.cajan_18758 C.cajan_18880 C.cajan_18983 C.cajan_19003 C.cajan_19144 C.cajan_19310 C.cajan_19369 C.cajan_19478 C.cajan_19502 C.cajan_19515 C.cajan_19656 C.cajan_19909 C.cajan_19910 C.cajan_20071 C.cajan_20380 C.cajan_20381 C.cajan_20465 C.cajan_20566
C.cajan_20601 C.cajan_20739 C.cajan_20837 C.cajan_21010 C.cajan_21036 C.cajan_21099 C.cajan_21272 C.cajan_21273 C.cajan_21368 C.cajan_21393 C.cajan_21436 C.cajan_21456 C.cajan_21469 C.cajan_21519 C.cajan_21642 C.cajan_21651 C.cajan_21858 C.cajan_21860 C.cajan_21926 C.cajan_22112 C.cajan_22282 C.cajan_22402 C.cajan_22420 C.cajan_22611 C.cajan_22661
C.cajan_22817 C.cajan_23135 C.cajan_23145 C.cajan_23155 C.cajan_23171 C.cajan_23471 C.cajan_23766 C.cajan_23940 C.cajan_24111 C.cajan_24195 C.cajan_24313 C.cajan_24475 C.cajan_24631 C.cajan_25121 C.cajan_25146 C.cajan_25210 C.cajan_25211 C.cajan_25281 C.cajan_25288 C.cajan_25438 C.cajan_25560 C.cajan_25608 C.cajan_25609 C.cajan_25679 C.cajan_25851
C.cajan_25866 C.cajan_25964 C.cajan_26016 C.cajan_26165 C.cajan_26186 C.cajan_26381 C.cajan_26439 C.cajan_26779 C.cajan_26823 C.cajan_26939 C.cajan_27116 C.cajan_27263 C.cajan_27292 C.cajan_27510 C.cajan_27522 C.cajan_27633 C.cajan_27664 C.cajan_27668 C.cajan_27696 C.cajan_27969 C.cajan_28279 C.cajan_28286 C.cajan_28305 C.cajan_28489 C.cajan_28600
C.cajan_28731 C.cajan_28794 C.cajan_28829 C.cajan_28842 C.cajan_28843 C.cajan_29100 C.cajan_29204 C.cajan_29384 C.cajan_29525 C.cajan_29817 C.cajan_29948 C.cajan_29959 C.cajan_30093 C.cajan_30187 C.cajan_30370 C.cajan_30688 C.cajan_30709 C.cajan_30715 C.cajan_30812 C.cajan_31247 C.cajan_31728 C.cajan_31915 C.cajan_31921 C.cajan_32171 C.cajan_32229
C.cajan_32358 C.cajan_32745 C.cajan_32882 C.cajan_32987 C.cajan_33252 C.cajan_33491 C.cajan_34140 C.cajan_34184 C.cajan_34194 C.cajan_34195 C.cajan_34284 C.cajan_34412 C.cajan_34565 C.cajan_34954 C.cajan_35137 C.cajan_35173 C.cajan_35523 C.cajan_35621 C.cajan_35720 C.cajan_36182 C.cajan_36354 C.cajan_36375 C.cajan_36628 C.cajan_36756 C.cajan_36767
C.cajan_36855 C.cajan_36955 C.cajan_37393 C.cajan_37489 C.cajan_37747 C.cajan_37846 C.cajan_38336 C.cajan_38494 C.cajan_38725 C.cajan_39018 C.cajan_39344 C.cajan_39447 C.cajan_39719 C.cajan_39955 C.cajan_40005 C.cajan_40009 C.cajan_40012 C.cajan_40019 C.cajan_40068 C.cajan_40311 C.cajan_40631 C.cajan_40843 C.cajan_40941 C.cajan_41528 C.cajan_41798
C.cajan_41891 C.cajan_41932 C.cajan_42135 C.cajan_42275 C.cajan_42546 C.cajan_42713 C.cajan_42747 C.cajan_42763 C.cajan_43096 C.cajan_43444 C.cajan_44106 C.cajan_44488 C.cajan_45122 C.cajan_45211 C.cajan_45222 C.cajan_46132 C.cajan_46470

Regulon: C.cajan_40755 targets
